N(7)-methylguanine-tRNA biosynthesis in Turneriella parva DSM 21527

Class: tRNA modification. Proteins placed by automatic annotation (unreviewed entries).

Member: tRNA (guanine(46)-N(7))-methyltransferase (EC 2.1.1.33). Genes: trmB (Turpa_0207, I4B0R2)
  guanosine(46) in tRNA + S-adenosyl-L-methionine = N(7)-methylguanosine(46) in tRNA + S-adenosyl-L-homocysteine [RHEA:42708]
